A KEGG organism pathway
Organism: Peribacillus frigoritolerans (Prokaryotes > Bacteria > Bacilli > Peribacillus)
Genes are placed on KEGG's reference pathway by orthology. The organism may not use every step.

## Reactions
* L-Tyrosine <=> 3-(4-Hydroxyphenyl)pyruvate. L-Tyrosine + 2-Oxoglutarate <=> 3-(4-Hydroxyphenyl)pyruvate + L-Glutamate (R00734, EC 2.6.1.1, 2.6.1.9). Catalysed by aspartate aminotransferase: L8956_15190, L8956_15955; histidinol-phosphate aminotransferase: hisC (L8956_05740), hisC (L8956_16085).
* Prephenate => 3-(4-Hydroxyphenyl)pyruvate. Prephenate + NAD+ <=> 3-(4-Hydroxyphenyl)pyruvate + CO2 + NADH + H+ (R01728, EC 1.3.1.12). Catalysed by prephenate dehydrogenase: L8956_16080.

This pathway is Novobiocin biosynthesis - Peribacillus frigoritolerans.
KEGG pathway pfri00401
Class: Metabolism > Biosynthesis of other secondary metabolites
